Organism: Trifolium pratense
Source: MapMan bin assignment (PLAZA 5.0)

Zinc metalloprotease (1):
TPR.G38340

Zinc metalloprotease (1):
TPR.G22298

Zinc metalloprotease (6):
TPR.G26589, TPR.G31349, TPR.G23067, TPR.G26586, TPR.G36381, TPR.G15608

MapMan bin: Protein homeostasis > proteolysis > metallopeptidase activities > M48 families
Identifier: 19.4.5.5
Parent bin: Protein homeostasis > proteolysis > metallopeptidase activities
Child terms with annotated genes: Protein homeostasis > proteolysis > metallopeptidase activities > M48 families > zinc metalloprotease (PGM48) (1); Protein homeostasis > proteolysis > metallopeptidase activities > M48 families > zinc metalloprotease (STE24) (1); Protein homeostasis > proteolysis > metallopeptidase activities > M48 families > zinc metalloprotease (OMA1) (6)
